Hydrogen sulfide biosynthesis in Mycobacterium timonense

Class: Sulfur metabolism. Proteins placed by automatic annotation (unreviewed entries).

Sub-pathway: sulfite from sulfate
Step 1 of 3: sulfate adenylyltransferase (EC 2.7.7.4). Genes: cysD (MTIM_08090, A0A7I9Z1T8)
  sulfate + ATP + H(+) = adenosine 5'-phosphosulfate + diphosphate [RHEA:18133]
Step 1 of 3: sulfate adenylyltransferase (EC 2.7.7.4); adenylyl-sulfate kinase (EC 2.7.1.25). Genes: cysNC (MTIM_08100, A0A7I9Z1W5)
  sulfate + ATP + H(+) = adenosine 5'-phosphosulfate + diphosphate [RHEA:18133]
  adenosine 5'-phosphosulfate + ATP = 3'-phosphoadenylyl sulfate + ADP + H(+) [RHEA:24152]
Step 2 of 3: adenylyl-sulfate kinase (EC 2.7.1.25). Genes: cysC (MTIM_07120, A0A7I9Z1T9)
  adenosine 5'-phosphosulfate + ATP = 3'-phosphoadenylyl sulfate + ADP + H(+) [RHEA:24152]
